Virion - Bacteriophage lambda - Vibrio chaetopteri
KEGG pathway vck03258
Organism: Vibrio chaetopteri (Prokaryotes > Bacteria > other Gammaproteobacteria > Vibrio)
The steps and any description are KEGG's general ones. This genome's genes are matched to them by orthology.
Class: Genetic Information Processing > Information processing in viruses

Genes:
- PG915_22810: NlpC/P60 family protein [K26975]
- PG915_22815: hypothetical protein [K26976]
